Penicillin and cephalosporin biosynthesis - Streptomyces avermitilis
KEGG pathway sma00311
Organism: Streptomyces avermitilis (Prokaryotes > Bacteria > Actinomycetota > Streptomyces)
Genes are placed on KEGG's reference pathway by orthology. The organism may not use every step.
Class: Metabolism > Biosynthesis of other secondary metabolites

Penicillins (Penams) and cephalosporins (cephems) are beta-lactam antibiotics containing 6-aminopenicillanate (6-APA) and 7-aminocephalosporanate (7-ACA) nuclei, respectively. 6-APA and 7-ACA are key intermediates for a variety of semisynthetic penicillin and cephalosporin derivatives. Penicillins are produced only by fungi, while cephalosporins (including cephamycins) are produced by fungi and bacteria. Both antibiotics are synthesized from L-2-aminoadipate, L-cysteine and L-valine through a common pathway. It starts with the condensation of these three amino acids by the non-ribosomal peptide synthetase to form the tripeptide delta-(L-2-aminoadipyl)-L-cysteinyl-D-valine (ACV). The linear ACV tripeptide is then converted to bicyclic isopenicillin N by isopenicillin N synthase, in which the beta-lactam ring is formed. Isopenicillin N is the branch point of penicillin and cephalosporin pathways.

## Reactions
Cephalosporin C => Deacetylcephalosporin C. Cephalosporin C + H2O <=> Deacetylcephalosporin C + Acetate (R03062, EC 3.1.1.41). Catalysed by cephalosporin-C deacetylase: axe1 (SAVERM_1302), axe2 (SAVERM_1457).
Cephalosporin C => (7R)-7-(5-Carboxy-5-oxopentanoyl)aminocephalosporinate. Cephalosporin C + H2O + Oxygen <=> (7R)-7-(5-Carboxy-5-oxopentanoyl)aminocephalosporinate + Ammonia + Hydrogen peroxide (R07400, EC 1.4.3.3). Catalysed by D-amino-acid oxidase: dao (SAVERM_1672).
Penicillin => 6-Aminopenicillanate. Penicillin + H2O <=> Carboxylate + 6-Aminopenicillanate (R02170, EC 3.5.1.11). Catalysed by penicillin G amidase: pacB1 (SAVERM_3675), pacB2 (SAVERM_4171).
Penicillin => Penicilloic acid. Penicillin + H2O <=> Penicilloic acid (R06363, EC 3.5.2.6). Catalysed by beta-lactamase class A: blaA3 (SAVERM_4452).

## Compounds on the reference map, across all species
L-Cysteine; L-Valine; Penicillin; Cephalosporin C; L-2-Aminoadipate; 6-Aminopenicillanate; Deacetylcephalosporin C; (7R)-7-(5-Carboxy-5-oxopentanoyl)aminocephalosporinate; delta-(L-2-Aminoadipyl)-L-cysteinyl-D-valine; Isopenicillin N; Penicillin N; Deacetoxycephalosporin C; Cephamycin C; Penicilloic acid; O-Carbamoyl-deacetylcephalosporin C; 7a-Hydroxy-O-carbamoyl-deacetylcephalosporin C; 7-Aminocephalosporanic acid; (7R)-7-(4-Carboxybutanamido)cephalosporanate

## Related pathways
Lysine degradation
